# Cysteine and methionine metabolism - Limulus polyphemus (Atlantic horseshoe crab)
KEGG pathway lpol00270
Organism: Limulus polyphemus (Atlantic horseshoe crab) (Eukaryotes > Animals > other Arthropods > Chelicerates)
Derived from the reference map by orthology, which does not show that the pathway is active here.
Class: Metabolism > Amino acid metabolism

Methionine salvage pathway (module M00034, complete in this genome)
1. L-Methionine => S-Adenosyl-L-methionine. Orthophosphate + Diphosphate + S-Adenosyl-L-methionine <=> ATP + L-Methionine + H2O (R00177, EC 2.5.1.6). Catalysed by S-adenosylmethionine synthetase: 106458149, 106464003, 106464150, 106471427, 106472780.
2. S-Adenosyl-L-methionine => S-Adenosylmethioninamine. S-Adenosyl-L-methionine + H+ <=> S-Adenosylmethioninamine + CO2 (R00178, EC 4.1.1.50). Catalysed by S-adenosylmethionine decarboxylase: SamDC (106474774).
3. S-Adenosylmethioninamine => 5'-Methylthioadenosine. S-Adenosylmethioninamine + Putrescine <=> 5'-Methylthioadenosine + Spermidine (R01920, EC 2.5.1.16). Catalysed by spermidine synthase: SpdS (106467846), 106469237.
4. 5'-Methylthioadenosine => 5-Methylthio-D-ribose. Reaction R01401. No gene is listed for this step.
5. 5-Methylthio-D-ribose => S-Methyl-5-thio-D-ribose 1-phosphate. Reaction R04143. No gene is listed for this step.
- Alternative to steps 4-5: 5'-Methylthioadenosine => S-Methyl-5-thio-D-ribose 1-phosphate. 5'-Methylthioadenosine + Orthophosphate <=> Adenine + S-Methyl-5-thio-D-ribose 1-phosphate (R01402, EC 2.4.2.28). Catalysed by 5'-methylthioadenosine phosphorylase: 106472800.
6. S-Methyl-5-thio-D-ribose 1-phosphate <=> S-Methyl-5-thio-D-ribulose 1-phosphate (R04420, EC 5.3.1.23). Catalysed by methylthioribose-1-phosphate isomerase: 106461672.
7. S-Methyl-5-thio-D-ribulose 1-phosphate => 2,3-Diketo-5-methylthiopentyl-1-phosphate. S-Methyl-5-thio-D-ribulose 1-phosphate <=> 2,3-Diketo-5-methylthiopentyl-1-phosphate + H2O (R07392, EC 4.2.1.109). Catalysed by methylthioribulose-1-phosphate dehydratase: 106476599.
8. 2,3-Diketo-5-methylthiopentyl-1-phosphate => 2-Hydroxy-3-keto-5-methylthiopentenyl-1-phosphate. Reaction R07393. No gene is listed for this step.
9. 2-Hydroxy-3-keto-5-methylthiopentenyl-1-phosphate => 1,2-Dihydroxy-5-(methylthio)pent-1-en-3-one. Reaction R07394. No gene is listed for this step.
- Alternative to steps 8-9: 2,3-Diketo-5-methylthiopentyl-1-phosphate => 1,2-Dihydroxy-5-(methylthio)pent-1-en-3-one. 2,3-Diketo-5-methylthiopentyl-1-phosphate + H2O <=> 1,2-Dihydroxy-5-(methylthio)pent-1-en-3-one + Orthophosphate (R07395, EC 3.1.3.77). Catalysed by enolase-phosphatase E1: Enoph (106457655).
10. 1,2-Dihydroxy-5-(methylthio)pent-1-en-3-one => 4-Methylthio-2-oxobutanoic acid. 1,2-Dihydroxy-5-(methylthio)pent-1-en-3-one + Oxygen <=> 4-Methylthio-2-oxobutanoic acid + Formate (R07364, EC 1.13.11.54). Catalysed by 1,2-dihydroxy-3-keto-5-methylthiopentene dioxygenase: Adi1 (106473829).
11. 4-Methylthio-2-oxobutanoic acid => L-Methionine. 4-Methylthio-2-oxobutanoic acid + L-Glutamate <=> L-Methionine + 2-Oxoglutarate (R07396, EC 2.6.1.5). Catalysed by tyrosine aminotransferase: 106461800, 106465145.

Methionine degradation (module M00035, complete in this genome)
1. L-Methionine => S-Adenosyl-L-methionine. Reaction R00177 (106458149, 106464003, 106464150, 106471427, 106472780), as in step 1 of module M00034.
2. S-Adenosyl-L-methionine => S-Adenosyl-L-homocysteine. S-Adenosyl-L-methionine + DNA cytosine <=> S-Adenosyl-L-homocysteine + 5-Methylcytosine in DNA (R04858, EC 2.1.1.37). Catalysed by DNA (cytosine-5)-methyltransferase 1: 106464945; DNA (cytosine-5)-methyltransferase 3: 106460451, 106470124.
3. S-Adenosyl-L-homocysteine => L-Homocysteine. S-Adenosyl-L-homocysteine + H2O <=> Adenosine + L-Homocysteine (R00192, EC 3.13.2.1). Catalysed by adenosylhomocysteinase: 106463379, 106472379, Ahcy (106474255).
4. L-Serine + L-Homocysteine => L-Cystathionine. L-Serine + L-Homocysteine <=> L-Cystathionine + H2O (R01290, EC 4.2.1.22). Catalysed by cystathionine beta-synthase: 106473377.

Further reactions
- L-Cystathionine => L-Homocysteine. L-Cystathionine + H2O <=> L-Homocysteine + Ammonia + Pyruvate (R01286, EC 4.4.1.13). Catalysed by kynurenine---oxoglutarate transaminase / cysteine-S-conjugate beta-lyase / glutamine---phenylpyruvate transaminase: 106468475, 106469927, 106473977, Kyat (106474038).
- L-Homocysteine => L-Methionine. 5-Methyltetrahydrofolate + L-Homocysteine <=> Tetrahydrofolate + L-Methionine (R00946, EC 2.1.1.13). Catalysed by 5-methyltetrahydrofolate--homocysteine methyltransferase: 106460055.
- L-Cystathionine <=> L-Cysteine. L-Cystathionine + H2O <=> L-Cysteine + Ammonia + 2-Oxobutanoate (R01001, EC 4.4.1.1). Catalysed by cystathionine gamma-lyase: 106457109, 106464393, 106466912.
- S-Adenosyl-L-methionine => S-Adenosyl-L-homocysteine. S-Adenosyl-L-methionine + Glycine <=> S-Adenosyl-L-homocysteine + Sarcosine (R00367, EC 2.1.1.20). Catalysed by glycine N-methyltransferase: 106457816.
- S-Adenosylmethioninamine => 5'-Methylthioadenosine. S-Adenosylmethioninamine + Spermidine <=> 5'-Methylthioadenosine + Spermine (R02869, EC 2.5.1.22). Catalysed by spermine synthase: Sms (106469879).
- 1,2-Dihydroxy-5-(methylthio)pent-1-en-3-one => 3-(Methylthio)propanoate. 1,2-Dihydroxy-5-(methylthio)pent-1-en-3-one + Oxygen <=> 3-(Methylthio)propanoate + Formate + CO (R07363, EC 1.13.11.53). Catalysed by 1,2-dihydroxy-3-keto-5-methylthiopentene dioxygenase: Adi1.
- L-Homocysteine => L-Methionine. Betaine + L-Homocysteine <=> N,N-Dimethylglycine + L-Methionine (R02821, EC 2.1.1.5). Catalysed by betaine-homocysteine S-methyltransferase: 106462891, 106462894, 106462895.
- L-Homocysteine => L-Methionine. S-Methyl-L-methionine + L-Homocysteine <=> 2 L-Methionine (R11063, EC 2.1.1.10). Catalysed by homocysteine S-methyltransferase: 106478439.
- 2-Oxobutanoate <=> (S)-2-Aminobutanoate. (S)-2-Aminobutanoate + 2-Oxoglutarate <=> 2-Oxobutanoate + L-Glutamate (R10991, EC 2.6.1.42). Catalysed by branched-chain amino acid aminotransferase: Bcat (106463006).
- (S)-2-Aminobutanoate => gamma-L-Glutamyl-L-2-aminobutyrate. ATP + L-Glutamate + (S)-2-Aminobutanoate <=> ADP + Orthophosphate + gamma-L-Glutamyl-L-2-aminobutyrate (R10993, EC 6.3.2.2). Catalysed by glutamate---cysteine ligase catalytic subunit: 106457553, 106462913, Gclc (106466937), 106468909; glutamate---cysteine ligase regulatory subunit: Gclm (106470021).
- gamma-L-Glutamyl-L-2-aminobutyrate => Ophthalmate. ATP + gamma-L-Glutamyl-L-2-aminobutyrate + Glycine <=> ADP + Orthophosphate + Ophthalmate (R10994, EC 6.3.2.3). Catalysed by glutathione synthase: 106461561.
- 2-Oxobutanoate <=> (S)-2-Aminobutanoate. L-Alanine + 2-Oxobutanoate <=> Pyruvate + (S)-2-Aminobutanoate (R10992, EC 2.6.1.44). Catalysed by alanine-glyoxylate transaminase / (R)-3-amino-2-methylpropionate-pyruvate transaminase: 106463086.
- L-Cysteine <=> Pyruvate. L-Cysteine + H2O <=> Hydrogen sulfide + Pyruvate + Ammonia (R00782, EC 4.4.1.1, 4.4.1.13). Catalysed by kynurenine---oxoglutarate transaminase / cysteine-S-conjugate beta-lyase / glutamine---phenylpyruvate transaminase: 106468475, 106469927, 106473977, Kyat; cystathionine gamma-lyase: 106457109, 106464393, 106466912.
- L-Cysteine => 3-Sulfino-L-alanine. L-Cysteine + Oxygen <=> 3-Sulfino-L-alanine (R00893, EC 1.13.11.20). Catalysed by cysteine dioxygenase: 106463891, 106472201.
- 3-Sulfino-L-alanine => 3-Sulfinylpyruvate. 3-Sulfino-L-alanine + 2-Oxoglutarate <=> 3-Sulfinylpyruvate + L-Glutamate (R02619, EC 2.6.1.1). Catalysed by aspartate aminotransferase, cytoplasmic: Got1 (106462408); aspartate aminotransferase, mitochondrial: Got2 (106474906).
- L-Cysteine <=> Mercaptopyruvate. L-Cysteine + 2-Oxoglutarate <=> Mercaptopyruvate + L-Glutamate (R00895, EC 2.6.1.3). Catalysed by cysteine transaminase: Cisd2 (106470131).
- L-Cysteine <=> Mercaptopyruvate. L-Cysteine + 2-Oxoglutarate <=> Mercaptopyruvate + Glutamate (R00896, EC 2.6.1.1). Catalysed by aspartate aminotransferase, cytoplasmic: Got1; aspartate aminotransferase, mitochondrial: Got2.
- L-Cysteate <=> 3-Sulfopyruvate. L-Cysteate + 2-Oxoglutarate <=> 3-Sulfopyruvate + L-Glutamate (R02433, EC 2.6.1.1). Catalysed by aspartate aminotransferase, cytoplasmic: Got1; aspartate aminotransferase, mitochondrial: Got2.
- L-Cystine => Thiocysteine. L-Cystine + H2O <=> Pyruvate + Ammonia + Thiocysteine (R02408, EC 4.4.1.1, 4.4.1.13). Catalysed by kynurenine---oxoglutarate transaminase / cysteine-S-conjugate beta-lyase / glutamine---phenylpyruvate transaminase: 106468475, 106469927, 106473977, Kyat; cystathionine gamma-lyase: 106457109, 106464393, 106466912.
- L-Serine => Dehydroalanine. L-Serine <=> Dehydroalanine + H2O (R00590, EC 4.3.1.17). Catalysed by L-serine/L-threonine ammonia-lyase: 106471242.
- O-Phospho-L-serine <=> 3-Phosphonooxypyruvate. O-Phospho-L-serine + 2-Oxoglutarate <=> 3-Phosphonooxypyruvate + L-Glutamate (R04173, EC 2.6.1.52). Catalysed by phosphoserine aminotransferase: 106474188.
- 3-Phosphonooxypyruvate <=> 3-Phospho-D-glycerate. 3-Phospho-D-glycerate + NAD+ <=> 3-Phosphonooxypyruvate + NADH + H+ (R01513, EC 1.1.1.95). Catalysed by D-3-phosphoglycerate dehydrogenase / 2-oxoglutarate reductase: 106478777.
- (2R)-3-Sulfolactate <=> 3-Sulfopyruvate. (2R)-3-Sulfolactate + NAD+ <=> 3-Sulfopyruvate + NADH + H+ (R07136, EC 1.1.1.37). Catalysed by malate dehydrogenase: Mdh1 (106475361); malate dehydrogenase: Mdh2 (106469529).

Modules complete in this genome
- Methionine degradation (M00035)
- Methionine salvage pathway (M00034)
- Cysteine biosynthesis, homocysteine + serine => cysteine (M00338)
